Pathway: Selenocompound metabolism - Novilysobacter ciconiae
KEGG pathway lcic00450
Organism: Novilysobacter ciconiae (Prokaryotes > Bacteria > other Gammaproteobacteria > Novilysobacter)
Genes are placed on KEGG's reference pathway by orthology. The organism may not use every step.
Only part of this genome's gene assignments is listed here.
Class: Metabolism > Metabolism of other amino acids

Reactions:
  L-Selenocysteine => L-Alanine + Hydrogen selenide. L-Selenocysteine + Reduced acceptor <=> Hydrogen selenide + L-Alanine + Acceptor (R03599, EC 4.4.1.16). Catalysed by cysteine desulfurase / selenocysteine lyase: INQ41_04355.
  Se-Methyl-L-selenocysteine => Methaneselenol. Se-Methyl-L-selenocysteine + H2O <=> Pyruvate + Ammonia + Methaneselenol (R09366, EC 4.4.1.1). Catalysed by cystathionine gamma-lyase: INQ41_11135.
  L-Selenocysteine => L-Selenocystathionine. O-Phosphorylhomoserine + L-Selenocysteine <=> L-Selenocystathionine + Orthophosphate (R04944, EC 2.5.1.48). Catalysed by cystathionine gamma-synthase: metB (INQ41_10355).
  Selenohomocysteine => L-Selenomethionine. Selenohomocysteine + 5-Methyltetrahydropteroyltri-L-glutamate <=> L-Selenomethionine + Tetrahydropteroyltri-L-glutamate (R09365, EC 2.1.1.13). Catalysed by 5-methyltetrahydrofolate--homocysteine methyltransferase: metH (INQ41_07910).
  L-Selenomethionine => Methaneselenol. L-Selenomethionine + H2O <=> Methaneselenol + Ammonia + 2-Oxobutanoate (R04770, EC 4.4.1.1, 4.4.1.11). Catalysed by cystathionine gamma-lyase: INQ41_11135; methionine-gamma-lyase: INQ41_07400.
  L-Selenomethionine => Selenomethionyl-tRNA(Met). ATP + L-Selenomethionine + tRNA(Met) <=> AMP + Diphosphate + Selenomethionyl-tRNA(Met) (R04773, EC 6.1.1.10). Catalysed by methionyl-tRNA synthetase: metG (INQ41_08615).
  L-Selenocysteine => L-Selenocystathionine. O-Succinyl-L-homoserine + L-Selenocysteine <=> L-Selenocystathionine + Succinate (R04946, EC 2.5.1.48). Catalysed by cystathionine gamma-synthase: metB.
  Selenite => Hydrogen selenide. Hydrogen selenide + 3 NADP+ + 3 H2O <=> Selenite + 3 NADPH + 5 H+ (R03596, EC 1.8.1.9). Catalysed by thioredoxin reductase (NADPH): trxB (INQ41_06635), INQ41_07220.
  Methylselenic acid => Methaneselenol. 2 NADPH + 2 H+ + Methylselenic acid <=> 2 NADP+ + 2 H2O + Methaneselenol (R09372, EC 1.8.1.9). Catalysed by thioredoxin reductase (NADPH): trxB, INQ41_07220.
